One subsystem of EMBL GEMs Treponema caldarium DSM 7334, a genome-scale metabolic model of Treponema caldarium DSM 7334: 7 reactions and 4 genes.
The model file names no subsystems; reactions are grouped by the subsystem or pathway that their identifiers have in BiGG, VMH, KEGG or MetaCyc, so a group may be only a fragment of its pathway.

- Fumarate + H2O <=> L-Malate in the cytosol. Fumarase (EC 4.2.1.2), encoded by WP_013968647.1.
- Citrate <=> Isocitrate in the cytosol. Aconitase (EC 4.2.1.3), encoded by WP_013968547.1.
- Cis-Aconitate + H2O <=> Isocitrate in the cytosol. Aconitase (half-reaction B, Isocitrate hydro-lyase) (EC 4.2.1.3), encoded by WP_013968547.1.
- Isocitrate + NADP+ <=> 2-Oxoglutarate + CO2 + NADPH in the cytosol. Isocitrate dehydrogenase (NADP) (EC 1.1.1.42), encoded by WP_013969051.1.
- Citrate <=> Cis-Aconitate + H2O in the cytosol. Aconitase (half-reaction A, Citrate hydro-lyase) (EC 4.2.1.3), encoded by WP_013968547.1.
- Citrate => Acetate + Oxaloacetate in the cytosol. Citrate lyase (EC 4.1.3.6), no gene assigned.
- Acetyl-CoA + H2O + Oxaloacetate => Citrate + CoA + H+ in the cytosol. Citrate synthase (EC 2.3.3.3), encoded by WP_013969079.1.

Subsystem: Citric Acid Cycle